L-isoleucine biosynthesis in Tsukamurella tyrosinosolvens

Class: Amino-acid biosynthesis. Proteins placed by automatic annotation (unreviewed entries).

Sub-pathway: 2-oxobutanoate from L-threonine
Step 1 of 1: threonine ammonia-lyase (EC 4.3.1.19). Genes: ilvA (SAMN04489793_2420, A0A1H4SXS5)
  L-threonine = 2-oxobutanoate + NH4(+) [RHEA:22108]

Sub-pathway: L-isoleucine from 2-oxobutanoate
Step 1 of 4: acetolactate synthase (EC 2.2.1.6). Genes: SAMN04489793_1687 (A0A1H4Q9P7), SAMN04489793_2554 (A0A1H4TDH1), SAMN04489793_4084 (A0A1H4Y9G5), SAMN04489793_4122 (A0A1H4YAS7), SAMN04489793_4121 (A0A1H4YDI8)
  2 pyruvate + H(+) = (2S)-2-acetolactate + CO2 [RHEA:25249]
Step 2 of 4: ketol-acid reductoisomerase (NADP(+)) (EC 1.1.1.86); ketol-acid reductoisomerase [NAD(P)(+)] (EC 1.1.1.383). Genes: ilvC (SAMN04489793_4120, A0A1H4YCS0)
  (2R)-2,3-dihydroxy-3-methylbutanoate + NADP(+) = (2S)-2-acetolactate + NADPH + H(+) [RHEA:22068]
  (2R,3R)-2,3-dihydroxy-3-methylpentanoate + NADP(+) = (S)-2-ethyl-2-hydroxy-3-oxobutanoate + NADPH + H(+) [RHEA:13493]
Step 3 of 4: dihydroxy-acid dehydratase (EC 4.2.1.9). Genes: ilvD (SAMN04489793_4124, A0A1H4YBH2)
  (2R,3R)-2,3-dihydroxy-3-methylpentanoate = (S)-3-methyl-2-oxopentanoate + H2O [RHEA:27694]
  (2R)-2,3-dihydroxy-3-methylbutanoate = 3-methyl-2-oxobutanoate + H2O [RHEA:24809]
Step 4 of 4: branched-chain-amino-acid transaminase (EC 2.6.1.42). Genes: SAMN04489793_3873 (A0A1H4XP28)
  L-valine + 2-oxoglutarate = 3-methyl-2-oxobutanoate + L-glutamate [RHEA:24813]
  L-isoleucine + 2-oxoglutarate = (S)-3-methyl-2-oxopentanoate + L-glutamate [RHEA:24801]
  L-leucine + 2-oxoglutarate = 4-methyl-2-oxopentanoate + L-glutamate [RHEA:18321]
